Selenocysteinyl-tRNA(Sec) biosynthesis in Roseivivax halotolerans

Class: Aminoacyl-tRNA biosynthesis. Proteins placed by automatic annotation (unreviewed entries).

Sub-pathway: L-seryl-tRNA(Sec) from L-serine and tRNA(Sec)
Step 1 of 1: serine--tRNA ligase (EC 6.1.1.11). Genes: serS (SAMN05421853_103132, A0A1I5X4E7)
  tRNA(Sec) + L-serine + ATP = L-seryl-tRNA(Sec) + AMP + diphosphate + H(+) [RHEA:42580]
  tRNA(Ser) + L-serine + ATP = L-seryl-tRNA(Ser) + AMP + diphosphate + H(+) [RHEA:12292]
